Organism: Zoysia japonica ssp. nagirizaki
Source: MapMan bin assignment (PLAZA 5.0)

Genes assigned to this bin (2):
- Zjn_sc00002.1.g10350.1.sm.mkhc
- Zjn_sc00007.1.g03130.1.sm.mkhc

MapMan bin: Cell cycle organisation > mitosis and meiosis > meiotic recombination > DNA strand exchange > RPA presynaptic filament assembly factor complex > component RPA1
Identifier: 13.3.5.4.4.1
Parent bin: Cell cycle organisation > mitosis and meiosis > meiotic recombination > DNA strand exchange > RPA presynaptic filament assembly factor complex
